Chorismate biosynthesis in Methylobacterium currus

Class: Metabolic intermediate biosynthesis. Proteins placed by automatic annotation (unreviewed entries).

Sub-pathway: chorismate from D-erythrose 4-phosphate and phosphoenolpyruvate
Step 2 of 7: 3-dehydroquinate synthase (EC 4.2.3.4). Genes: aroB (DA075_26765, A0A2R4WR75)
  7-phospho-2-dehydro-3-deoxy-D-arabino-heptonate = 3-dehydroquinate + phosphate [RHEA:21968]
Step 3 of 7: 3-dehydroquinate dehydratase (EC 4.2.1.10). Genes: aroQ (DA075_02885, A0A2R4WES5), aroQ (DA075_25270, A0A2R4WQH8)
  3-dehydroquinate = 3-dehydroshikimate + H2O [RHEA:21096]
Step 4 of 7: shikimate dehydrogenase (NADP(+)) (EC 1.1.1.25). Genes: aroE (DA075_12320, A0A2R4WJB4), aroE (DA075_24535, A0A2R4WQ50)
  shikimate + NADP(+) = 3-dehydroshikimate + NADPH + H(+) [RHEA:17737]
Step 5 of 7: shikimate kinase (EC 2.7.1.71). Genes: aroK (DA075_27270, A0A2R4WRF6)
  shikimate + ATP = 3-phosphoshikimate + ADP + H(+) [RHEA:13121]
Step 6 of 7: 3-phosphoshikimate 1-carboxyvinyltransferase (EC 2.5.1.19). Genes: aroA (DA075_20650, A0A2R4WNB5)
  3-phosphoshikimate + phosphoenolpyruvate = 5-O-(1-carboxyvinyl)-3-phosphoshikimate + phosphate [RHEA:21256]
Step 7 of 7: chorismate synthase (EC 4.2.3.5). Genes: aroC (DA075_29870, A0A2R4WSM7)
  5-O-(1-carboxyvinyl)-3-phosphoshikimate = chorismate + phosphate [RHEA:21020]
